Glutathione metabolism in Sphingopyxis indica

Class: Sulfur metabolism. Proteins placed by automatic annotation (unreviewed entries).

Member: glutathione gamma-glutamate hydrolase (EC 3.4.19.13); gamma-glutamyltransferase (EC 2.3.2.2). Genes: SAMN06295955_12238 (A0A239LF91)
  an S-substituted glutathione + H2O = an S-substituted L-cysteinylglycine + L-glutamate [RHEA:59468]
  glutathione + H2O = L-cysteinylglycine + L-glutamate [RHEA:28807]
  an N-terminal (5-L-glutamyl)-[peptide] + an alpha-amino acid = 5-L-glutamyl amino acid + an N-terminal L-alpha-aminoacyl-[peptide] [RHEA:23904]
